Glycerolipid metabolism in Monodelphis domestica

Class: Lipid metabolism. Proteins placed by automatic annotation (unreviewed entries).

Member: diacylglycerol kinase (ATP) (EC 2.7.1.107). Genes: ENSMODG00000011144.4 (F7BA62), ENSMODG00000015040.5 (A0A5F8G9Y7)
  a 1,2-diacyl-sn-glycerol + ATP = a 1,2-diacyl-sn-glycero-3-phosphate + ADP + H(+) [RHEA:10272]
  1,2-di-(9Z-octadecenoyl)-sn-glycerol + ATP = 1,2-di-(9Z-octadecenoyl)-sn-glycero-3-phosphate + ADP + H(+) [RHEA:40327]
Member: diacylglycerol kinase (ATP) (EC 2.7.1.107); ceramide kinase (EC 2.7.1.138); acylglycerol kinase (EC 2.7.1.94). Genes: AGK (F7G5C9)
  a 1,2-diacyl-sn-glycerol + ATP = a 1,2-diacyl-sn-glycero-3-phosphate + ADP + H(+) [RHEA:10272]
  1,2-di-(9Z-octadecenoyl)-sn-glycerol + ATP = 1,2-di-(9Z-octadecenoyl)-sn-glycero-3-phosphate + ADP + H(+) [RHEA:40327]
  an N-acylsphing-4-enine + ATP = an N-acylsphing-4-enine 1-phosphate + ADP + H(+) [RHEA:17929]
  a monoacylglycerol + ATP = a monoacyl-sn-glycero-3-phosphate + ADP + H(+) [RHEA:19293]
  1-hexadecanoyl-sn-glycerol + ATP = 1-hexadecanoyl-sn-glycero-3-phosphate + ADP + H(+) [RHEA:43308]
  N-(hexanoyl)sphing-4-enine + ATP = N-hexanoylsphing-4-enine 1-phosphate + ADP + H(+) [RHEA:43312]
  2-(5Z,8Z,11Z,14Z-eicosatetraenoyl)-glycerol + ATP = 2-(5Z,8Z,11Z,14Z-eicosatetraenoyl)-sn-glycero-3-phosphate + ADP + H(+) [RHEA:43316]
  a 2-acylglycerol + ATP = a 2-acyl-sn-glycerol 3-phosphate + ADP + H(+) [RHEA:39847]
  a 1-acyl-sn-glycerol + ATP = a 1-acyl-sn-glycero-3-phosphate + ADP + H(+) [RHEA:33747]
  1-(5Z,8Z,11Z,14Z-eicosatetraenoyl)-sn-glycerol + ATP = 1-(5Z,8Z,11Z,14Z-eicosatetraenoyl)-sn-glycero-3-phosphate + ADP + H(+) [RHEA:43328]
  1-(9Z-octadecenoyl)-sn-glycerol + ATP = 1-(9Z-octadecenoyl)-sn-glycero-3-phosphate + ADP + H(+) [RHEA:41079]
Member: diacylglycerol kinase (ATP) (EC 2.7.1.107). Genes: DGKI (F6VSD9), ENSMODG00000015040.5 (A0A5F8H1A8)
  a 1,2-diacyl-sn-glycerol + ATP = a 1,2-diacyl-sn-glycero-3-phosphate + ADP + H(+) [RHEA:10272]
  1,2-di-(9Z-octadecenoyl)-sn-glycerol + ATP = 1,2-di-(9Z-octadecenoyl)-sn-glycero-3-phosphate + ADP + H(+) [RHEA:40327]
  1-octadecanoyl-2-(5Z,8Z,11Z,14Z-eicosatetraenoyl)-sn-glycerol + ATP = 1-octadecanoyl-2-(5Z,8Z,11Z,14Z-eicosatetraenoyl)-sn-glycero-3-phosphate + ADP + H(+) [RHEA:40323]
Member: diacylglycerol kinase (ATP) (EC 2.7.1.107). Genes: ENSMODG00000023132.3 (A0A5F8G2G1)
  a 1,2-diacyl-sn-glycerol + ATP = a 1,2-diacyl-sn-glycero-3-phosphate + ADP + H(+) [RHEA:10272]
  1,2-di-(9Z-octadecenoyl)-sn-glycerol + ATP = 1,2-di-(9Z-octadecenoyl)-sn-glycero-3-phosphate + ADP + H(+) [RHEA:40327]
  1-octadecanoyl-2-(5Z,8Z,11Z,14Z-eicosatetraenoyl)-sn-glycerol + ATP = 1-octadecanoyl-2-(5Z,8Z,11Z,14Z-eicosatetraenoyl)-sn-glycero-3-phosphate + ADP + H(+) [RHEA:40323]
  1,2-didecanoyl-sn-glycerol + ATP = 1,2-didecanoyl-sn-glycero-3-phosphate + ADP + H(+) [RHEA:43428]
Member: diacylglycerol kinase (ATP) (EC 2.7.1.107). Genes: ENSMODG00000014818.3 (F7D2B4)
  a 1,2-diacyl-sn-glycerol + ATP = a 1,2-diacyl-sn-glycero-3-phosphate + ADP + H(+) [RHEA:10272]
  1,2-di-(9Z-octadecenoyl)-sn-glycerol + ATP = 1,2-di-(9Z-octadecenoyl)-sn-glycero-3-phosphate + ADP + H(+) [RHEA:40327]
  1-octadecanoyl-2-(9Z,12Z)-octadecadienoyl-sn-glycerol + ATP = 1-octadecanoyl-2-(9Z,12Z-octadecadienoyl)-sn-glycero-3-phosphate + ADP + H(+) [RHEA:40339]
  1-hexadecanoyl-2-(5Z,8Z,11Z,14Z-eicosatetraenoyl)-sn-glycerol + ATP = 1-hexadecanoyl-2-(5Z,8Z,11Z,14Z-eicosatetraenoyl)-sn-glycero-3-phosphate + ADP + H(+) [RHEA:40335]
  1-eicosanoyl-2-(5Z,8Z,11Z,14Z)-eicosatetraenoyl-sn-glycerol + ATP = 1-eicosanoyl-2-(5Z,8Z,11Z,14Z)-eicosatetraenoyl-sn-glycero-3-phosphate + ADP + H(+) [RHEA:40331]
  1,2-di-(5Z,8Z,11Z,14Z)-eicosatetraenoyl-sn-glycerol + ATP = 1,2-di-(5Z,8Z,11Z,14Z)-eicosatetraenoyl-sn-glycero-3-phosphate + ADP + H(+) [RHEA:40351]
  1,2-di-(9Z,12Z-octadecadienoyl)-sn-glycerol + ATP = 1,2-di-(9Z,12Z-octadecadienoyl)-sn-glycero-3-phosphate + ADP + H(+) [RHEA:40355]
Member: retinol O-fatty-acyltransferase (EC 2.3.1.76); diacylglycerol O-acyltransferase (EC 2.3.1.20). Genes: ENSMODG00000010682.3 (F7C164)
  1,3-di-(9Z-octadecenoyl)-glycerol + (9Z)-octadecenoyl-CoA = 1,2,3-tri-(9Z-octadecenoyl)-glycerol + CoA [RHEA:38435]
  2,3-di-(9Z)-octadecenoyl-sn-glycerol + (9Z)-octadecenoyl-CoA = 1,2,3-tri-(9Z-octadecenoyl)-glycerol + CoA [RHEA:38439]
  1,2-di-(9Z-octadecenoyl)-sn-glycerol + hexadecanoyl-CoA = 1,2-di-(9Z)-octadecenoyl-3-hexadecanoyl-sn-glycerol + CoA [RHEA:38163]
  1-O-(9Z-octadecyl)-3-(9Z-octadecenoyl)-glycerol + (9Z)-octadecenoyl-CoA = 1-O-(9Z-octadecenyl)-2,3-di-(9Z-octadecenoyl)glycerol + CoA [RHEA:55344]
  1,2-di-(9Z-octadecenoyl)-sn-glycerol + (9Z)-octadecenoyl-CoA = 1,2,3-tri-(9Z-octadecenoyl)-glycerol + CoA [RHEA:38219]
  2-(9Z-octadecenoyl)-glycerol + (9Z)-octadecenoyl-CoA = 1,2-di-(9Z-octadecenoyl)-sn-glycerol + CoA [RHEA:37911]
  1-(9Z-octadecenoyl)-glycerol + (9Z)-octadecenoyl-CoA = 1,2-di-(9Z-octadecenoyl)-glycerol + CoA [RHEA:37915]
  2-(9Z-octadecenoyl)-glycerol + hexadecanoyl-CoA = 1-hexadecanoyl-2-(9Z-octadecenoyl)-sn-glycerol + CoA [RHEA:38071]
  1,2-di-(9Z-octadecenoyl)-glycerol + (9Z)-octadecenoate + H(+) = 1,2,3-tri-(9Z-octadecenoyl)-glycerol + H2O [RHEA:38379]
  1-octadecanoyl-2-(5Z,8Z,11Z,14Z-eicosatetraenoyl)-sn-glycerol + (9Z)-octadecenoyl-CoA = 1-octadecanoyl-2-(5Z,8Z,11Z,14Z)-eicosatetraenoyl-3-(9Z)-octadecenoyl-sn-glycerol + CoA [RHEA:38307]
  1-O-(9Z-octadecenyl)-glycerol + (9Z)-octadecenoyl-CoA = 1-O-(9Z-octadecyl)-3-(9Z-octadecenoyl)-glycerol + CoA [RHEA:55340]
  hexadecan-1-ol + hexadecanoyl-CoA = hexadecyl hexadecanoate + CoA [RHEA:38167]
  13-cis-retinol + hexadecanoyl-CoA = 13-cis-retinyl hexadecanoate + CoA [RHEA:55296]
  all-trans-retinol + an acyl-CoA = an all-trans-retinyl ester + CoA [RHEA:11488]
  hexadecane-1,2-diol + hexadecanoyl-CoA = 2-hydroxyhexadecyl hexadecanoate + CoA [RHEA:38171]
  hexadecane-1,2-diol + 2 hexadecanoyl-CoA = 1,2-O,O-dihexadecanoyl-1,2-hexadecanediol + 2 CoA [RHEA:38211]
  an acyl-CoA + a 1,2-diacyl-sn-glycerol = a triacyl-sn-glycerol + CoA [RHEA:10868]
  all-trans-retinol + hexadecanoyl-CoA = all-trans-retinyl hexadecanoate + CoA [RHEA:38175]
Member: diacylglycerol kinase (ATP) (EC 2.7.1.107). Genes: ENSMODG00000003088.4 (F6PKN8), DGKH (F6UU82), ENSMODG00000015040.5 (H9H6R4)
  1,2-di-(9Z-octadecenoyl)-sn-glycerol + ATP = 1,2-di-(9Z-octadecenoyl)-sn-glycero-3-phosphate + ADP + H(+) [RHEA:40327]
  a 1,2-diacyl-sn-glycerol + ATP = a 1,2-diacyl-sn-glycero-3-phosphate + ADP + H(+) [RHEA:10272]
Member: diacylglycerol kinase (ATP) (EC 2.7.1.107). Genes: DGKI (A0A5F8GRT2)
  1,2-di-(9Z-octadecenoyl)-sn-glycerol + ATP = 1,2-di-(9Z-octadecenoyl)-sn-glycero-3-phosphate + ADP + H(+) [RHEA:40327]
  a 1,2-diacyl-sn-glycerol + ATP = a 1,2-diacyl-sn-glycero-3-phosphate + ADP + H(+) [RHEA:10272]
  1-octadecanoyl-2-(5Z,8Z,11Z,14Z-eicosatetraenoyl)-sn-glycerol + ATP = 1-octadecanoyl-2-(5Z,8Z,11Z,14Z-eicosatetraenoyl)-sn-glycero-3-phosphate + ADP + H(+) [RHEA:40323]
Member: diacylglycerol kinase (ATP) (EC 2.7.1.107). Genes: ENSMODG00000023132.3 (F7ED12)
  1,2-di-(9Z-octadecenoyl)-sn-glycerol + ATP = 1,2-di-(9Z-octadecenoyl)-sn-glycero-3-phosphate + ADP + H(+) [RHEA:40327]
  a 1,2-diacyl-sn-glycerol + ATP = a 1,2-diacyl-sn-glycero-3-phosphate + ADP + H(+) [RHEA:10272]
  1-octadecanoyl-2-(5Z,8Z,11Z,14Z-eicosatetraenoyl)-sn-glycerol + ATP = 1-octadecanoyl-2-(5Z,8Z,11Z,14Z-eicosatetraenoyl)-sn-glycero-3-phosphate + ADP + H(+) [RHEA:40323]
  1,2-didecanoyl-sn-glycerol + ATP = 1,2-didecanoyl-sn-glycero-3-phosphate + ADP + H(+) [RHEA:43428]
Member: diacylglycerol kinase (ATP) (EC 2.7.1.107); alkylglycerol kinase (EC 2.7.1.93). Genes: DGKQ (F6VRH1)
  1,2-di-(9Z-octadecenoyl)-sn-glycerol + ATP = 1,2-di-(9Z-octadecenoyl)-sn-glycero-3-phosphate + ADP + H(+) [RHEA:40327]
  a 1,2-diacyl-sn-glycerol + ATP = a 1,2-diacyl-sn-glycero-3-phosphate + ADP + H(+) [RHEA:10272]
  1-octadecanoyl-2-(5Z,8Z,11Z,14Z-eicosatetraenoyl)-sn-glycerol + ATP = 1-octadecanoyl-2-(5Z,8Z,11Z,14Z-eicosatetraenoyl)-sn-glycero-3-phosphate + ADP + H(+) [RHEA:40323]
  1-O-alkyl-2-acyl-sn-glycerol + ATP = 1-O-alkyl-2-acyl-sn-glycero-3-phosphate + ADP + H(+) [RHEA:44072]
  a 1-O-alkyl-sn-glycerol + ATP = a 1-O-alkyl-sn-glycero-3-phosphate + ADP + H(+) [RHEA:16937]
  1-O-hexadecyl-sn-glycerol + ATP = 1-O-hexadecyl-sn-glycero-3-phosphate + ADP + H(+) [RHEA:41672]
  1-O-hexadecyl-2-acetyl-sn-glycerol + ATP = 1-O-hexadecyl-2-acetyl-sn-glycero-3-phosphate + ADP + H(+) [RHEA:41676]
Member. Genes: ENSMODG00000050021.1 (A0A5F8GFI2)
  1,2-di-(9Z-octadecenoyl)-sn-glycerol + ATP = 1,2-di-(9Z-octadecenoyl)-sn-glycero-3-phosphate + ADP + H(+) [RHEA:40327]
  1-octadecanoyl-2-(5Z,8Z,11Z,14Z-eicosatetraenoyl)-sn-glycerol + ATP = 1-octadecanoyl-2-(5Z,8Z,11Z,14Z-eicosatetraenoyl)-sn-glycero-3-phosphate + ADP + H(+) [RHEA:40323]
  1,2-didecanoyl-sn-glycerol + ATP = 1,2-didecanoyl-sn-glycero-3-phosphate + ADP + H(+) [RHEA:43428]
